AGORA2 Corynebacterium efficiens YS 314: Alanine and aspartate metabolism
Organism: Corynebacterium efficiens YS 314
7 reactions and 7 genes.

- L-alanine <-> D-alanine in the cytosol. Alanine Racemase (EC 5.1.1.1), encoded by CE_RS03120. Rhea 20252; KEGG R00401; MetaNetX MNXR95693.
- 2 D-alanine + ATP -> ADP + D-Alanyl-D-alanine + H+ + phosphate in the cytosol. D-alanine--D-alanine ligase (EC 6.3.2.4), no gene assigned. MetaNetX MNXR614.
- D-alanine + FAD + H2O -> FADH2 + Ammonium + Pyruvate in the cytosol. D-Amino acid dehydrogenase (EC 1.4.99.1), encoded by CE_RS14025. MetaNetX MNXR82105.
- L-asparagine + H2O -> L-aspartate + Ammonium in the cytosol. L-Asparagine Amidohydrolase / Cyanoamino Acid Metabolism / Nitrogen Metabolism Ec:3.5.1.1 Ec:3.5.1.38, encoded by CE_RS11660 or CE_RS10120. MetaNetX MNXR81754.
- L-aspartate + ATP + L-citrulline -> AMP + N(omega)-(L-Arginino)succinate + H+ + Diphosphate in the cytosol. Argininosuccinate Synthase (EC 6.3.4.5), encoded by CE_RS07635. Rhea 10935; KEGG R01954; MetaNetX MNXR95949.
- N(omega)-(L-Arginino)succinate <-> L-arginine + Fumarate in the cytosol. Argininosuccinate Lyase (EC 4.3.2.1), encoded by CE_RS07640. Rhea 24023; KEGG R01086; MetaNetX MNXR95948.
- L-aspartate -> Fumarate + Ammonium in the cytosol. L-aspartase (EC 4.3.1.1), encoded by CE_RS08135. Rhea 16604; KEGG R00490; MetaNetX MNXR96099.